FMN biosynthesis in Clupea harengus

Class: Cofactor biosynthesis. Proteins placed by automatic annotation (unreviewed entries).

Sub-pathway: FMN from riboflavin (ATP route)
Step 1 of 1: riboflavin kinase (EC 2.7.1.26). Genes: rfk (A0A6P3VNG3)
  riboflavin + ATP = FMN + ADP + H(+) [RHEA:14357]
